Regulon: Sme2.5_04149.1_g00004.1 targets (part 2 of 2)
Species: Solanum melongena
Database: PlantRegMap
Method: promoter scan with the factor's binding motif, no further support

Genes with the motif in their promoter, continued:
Sme2.5_01390.1_g00003.1, Sme2.5_05141.1_g00004.1, Sme2.5_23335.1_g00002.1, Sme2.5_04171.1_g00002.1, Sme2.5_23631.1_g00002.1, Sme2.5_00193.1_g00017.1, Sme2.5_12245.1_g00004.1, Sme2.5_12841.1_g00001.1, Sme2.5_07628.1_g00001.1, Sme2.5_05162.1_g00001.1, Sme2.5_08804.1_g00001.1, Sme2.5_01535.1_g00011.1, Sme2.5_01080.1_g00002.1, Sme2.5_04149.1_g00005.1, Sme2.5_05807.1_g00005.1, Sme2.5_16504.1_g00002.1, Sme2.5_03509.1_g00004.1, Sme2.5_04689.1_g00001.1, Sme2.5_06307.1_g00005.1, Sme2.5_10698.1_g00002.1, Sme2.5_04258.1_g00003.1, Sme2.5_00852.1_g00012.1, Sme2.5_01127.1_g00009.1, Sme2.5_03981.1_g00003.1, Sme2.5_01176.1_g00011.1,
Sme2.5_08624.1_g00003.1, Sme2.5_19240.1_g00002.1, Sme2.5_02555.1_g00005.1, Sme2.5_01953.1_g00009.1, Sme2.5_10002.1_g00001.1, Sme2.5_08229.1_g00003.1, Sme2.5_12308.1_g00002.1, Sme2.5_04413.1_g00010.1, Sme2.5_08433.1_g00001.1, Sme2.5_09271.1_g00001.1, Sme2.5_26720.1_g00001.1, Sme2.5_01906.1_g00012.1, Sme2.5_00656.1_g00014.1, Sme2.5_01385.1_g00009.1, Sme2.5_06673.1_g00004.1, Sme2.5_00556.1_g00005.1, Sme2.5_03879.1_g00011.1, Sme2.5_11093.1_g00003.1, Sme2.5_29867.1_g00001.1, Sme2.5_04755.1_g00002.1, Sme2.5_03391.1_g00001.1, Sme2.5_02071.1_g00008.1, Sme2.5_05701.1_g00002.1, Sme2.5_06812.1_g00002.1, Sme2.5_02587.1_g00003.1,
Sme2.5_12228.1_g00002.1, Sme2.5_10440.1_g00003.1, Sme2.5_00230.1_g00013.1, Sme2.5_01286.1_g00006.1, Sme2.5_07307.1_g00003.1, Sme2.5_04230.1_g00001.1, Sme2.5_08368.1_g00002.1, Sme2.5_00039.1_g00016.1, Sme2.5_00091.1_g00009.1, Sme2.5_03535.1_g00005.1, Sme2.5_08568.1_g00002.1, Sme2.5_03014.1_g00009.1, Sme2.5_08654.1_g00003.1, Sme2.5_30192.1_g00001.1, Sme2.5_10116.1_g00002.1, Sme2.5_02209.1_g00004.1, Sme2.5_00686.1_g00001.1, Sme2.5_02930.1_g00002.1, Sme2.5_14900.1_g00002.1, Sme2.5_04134.1_g00001.1, Sme2.5_05600.1_g00009.1, Sme2.5_01624.1_g00003.1, Sme2.5_20257.1_g00001.1, Sme2.5_00779.1_g00012.1, Sme2.5_04294.1_g00007.1,
Sme2.5_04293.1_g00005.1, Sme2.5_03556.1_g00003.1, Sme2.5_01303.1_g00009.1, Sme2.5_05823.1_g00004.1, Sme2.5_02759.1_g00002.1, Sme2.5_00049.1_g00006.1, Sme2.5_07417.1_g00007.1, Sme2.5_01299.1_g00007.1, Sme2.5_01362.1_g00007.1, Sme2.5_01402.1_g00006.1, Sme2.5_01935.1_g00009.1, Sme2.5_09024.1_g00001.1, Sme2.5_17869.1_g00001.1, Sme2.5_21325.1_g00001.1, Sme2.5_02457.1_g00003.1, Sme2.5_00511.1_g00007.1, Sme2.5_03161.1_g00003.1, Sme2.5_06952.1_g00002.1, Sme2.5_06483.1_g00001.1, Sme2.5_00808.1_g00013.1, Sme2.5_00040.1_g00017.1, Sme2.5_10122.1_g00002.1, Sme2.5_04783.1_g00001.1, Sme2.5_02571.1_g00015.1, Sme2.5_03788.1_g00004.1,
Sme2.5_15448.1_g00003.1, Sme2.5_08518.1_g00002.1, Sme2.5_05831.1_g00005.1, Sme2.5_01239.1_g00007.1, Sme2.5_07183.1_g00001.1, Sme2.5_15013.1_g00002.1, Sme2.5_01653.1_g00001.1, Sme2.5_01664.1_g00006.1, Sme2.5_15394.1_g00001.1, Sme2.5_10972.1_g00003.1, Sme2.5_14190.1_g00001.1, Sme2.5_04292.1_g00003.1, Sme2.5_11247.1_g00002.1, Sme2.5_17600.1_g00002.1, Sme2.5_02004.1_g00006.1, Sme2.5_06452.1_g00003.1, Sme2.5_01733.1_g00008.1, Sme2.5_16123.1_g00001.1, Sme2.5_06564.1_g00001.1, Sme2.5_01547.1_g00008.1, Sme2.5_02819.1_g00001.1, Sme2.5_03916.1_g00002.1, Sme2.5_09960.1_g00001.1, Sme2.5_02766.1_g00005.1, Sme2.5_25791.1_g00001.1,
Sme2.5_00394.1_g00005.1, Sme2.5_01210.1_g00014.1, Sme2.5_07835.1_g00002.1, Sme2.5_00137.1_g00019.1, Sme2.5_02192.1_g00012.1, Sme2.5_00025.1_g00003.1, Sme2.5_04149.1_g00004.1, Sme2.5_02008.1_g00005.1, Sme2.5_07016.1_g00003.1, Sme2.5_00040.1_g00013.1, Sme2.5_09275.1_g00002.1, Sme2.5_06926.1_g00005.1, Sme2.5_04625.1_g00004.1, Sme2.5_08157.1_g00005.1, Sme2.5_16123.1_g00003.1, Sme2.5_10141.1_g00002.1, Sme2.5_00188.1_g00027.1, Sme2.5_17848.1_g00001.1, Sme2.5_03758.1_g00002.1, Sme2.5_02569.1_g00002.1, Sme2.5_00381.1_g00012.1, Sme2.5_03603.1_g00002.1, Sme2.5_05093.1_g00005.1, Sme2.5_04665.1_g00001.1, Sme2.5_13906.1_g00002.1,
Sme2.5_00055.1_g00013.1, Sme2.5_04623.1_g00003.1, Sme2.5_06789.1_g00004.1, Sme2.5_04669.1_g00006.1, Sme2.5_02857.1_g00012.1, Sme2.5_01532.1_g00007.1, Sme2.5_11767.1_g00003.1, Sme2.5_15787.1_g00001.1, Sme2.5_01472.1_g00008.1, Sme2.5_16451.1_g00001.1, Sme2.5_12204.1_g00002.1, Sme2.5_00486.1_g00002.1, Sme2.5_01888.1_g00006.1, Sme2.5_00639.1_g00007.1, Sme2.5_07826.1_g00002.1, Sme2.5_01505.1_g00005.1, Sme2.5_05099.1_g00004.1, Sme2.5_21953.1_g00002.1, Sme2.5_00826.1_g00006.1, Sme2.5_01385.1_g00010.1, Sme2.5_01862.1_g00005.1, Sme2.5_00995.1_g00010.1, Sme2.5_01292.1_g00006.1, Sme2.5_06566.1_g00004.1, Sme2.5_01411.1_g00007.1,
Sme2.5_03359.1_g00001.1, Sme2.5_15498.1_g00001.1, Sme2.5_01024.1_g00001.1, Sme2.5_00658.1_g00002.1, Sme2.5_07944.1_g00003.1, Sme2.5_01143.1_g00008.1, Sme2.5_07827.1_g00004.1, Sme2.5_12023.1_g00001.1, Sme2.5_07952.1_g00003.1, Sme2.5_01310.1_g00009.1, Sme2.5_02924.1_g00003.1, Sme2.5_02639.1_g00010.1, Sme2.5_16961.1_g00001.1, Sme2.5_00303.1_g00006.1, Sme2.5_00580.1_g00010.1, Sme2.5_07851.1_g00001.1, Sme2.5_03591.1_g00002.1, Sme2.5_15834.1_g00001.1, Sme2.5_00464.1_g00007.1, Sme2.5_13930.1_g00001.1, Sme2.5_13635.1_g00001.1, Sme2.5_06591.1_g00002.1, Sme2.5_05023.1_g00002.1, Sme2.5_00706.1_g00012.1, Sme2.5_00285.1_g00002.1,
Sme2.5_01449.1_g00001.1, Sme2.5_00264.1_g00006.1, Sme2.5_05376.1_g00009.1, Sme2.5_16504.1_g00001.1, Sme2.5_02994.1_g00003.1, Sme2.5_20663.1_g00001.1, Sme2.5_19784.1_g00001.1, Sme2.5_02252.1_g00003.1, Sme2.5_02404.1_g00007.1, Sme2.5_03297.1_g00007.1, Sme2.5_06757.1_g00002.1, Sme2.5_00016.1_g00018.1, Sme2.5_00031.1_g00015.1, Sme2.5_00395.1_g00007.1, Sme2.5_11911.1_g00002.1, Sme2.5_05860.1_g00003.1, Sme2.5_17680.1_g00001.1, Sme2.5_09625.1_g00001.1, Sme2.5_05444.1_g00002.1, Sme2.5_00262.1_g00017.1, Sme2.5_02707.1_g00007.1, Sme2.5_01495.1_g00003.1, Sme2.5_07060.1_g00001.1, Sme2.5_02569.1_g00001.1, Sme2.5_03406.1_g00004.1,
Sme2.5_04677.1_g00004.1, Sme2.5_06590.1_g00002.1, Sme2.5_02754.1_g00014.1, Sme2.5_07838.1_g00003.1, Sme2.5_03961.1_g00004.1, Sme2.5_01282.1_g00009.1, Sme2.5_02587.1_g00004.1, Sme2.5_00716.1_g00012.1, Sme2.5_14647.1_g00001.1, Sme2.5_06189.1_g00007.1, Sme2.5_18124.1_g00002.1, Sme2.5_02680.1_g00007.1, Sme2.5_15793.1_g00002.1, Sme2.5_03321.1_g00001.1, Sme2.5_00889.1_g00002.1, Sme2.5_03447.1_g00003.1, Sme2.5_04651.1_g00005.1, Sme2.5_11899.1_g00002.1, Sme2.5_24583.1_g00001.1, Sme2.5_06088.1_g00002.1, Sme2.5_05096.1_g00002.1, Sme2.5_01334.1_g00003.1, Sme2.5_01770.1_g00004.1, Sme2.5_00981.1_g00009.1, Sme2.5_00018.1_g00001.1,
Sme2.5_12457.1_g00003.1, Sme2.5_04167.1_g00001.1, Sme2.5_04569.1_g00003.1, Sme2.5_00875.1_g00005.1, Sme2.5_00697.1_g00001.1, Sme2.5_05862.1_g00003.1, Sme2.5_16896.1_g00001.1, Sme2.5_15435.1_g00001.1, Sme2.5_00746.1_g00005.1, Sme2.5_00886.1_g00007.1, Sme2.5_02888.1_g00002.1, Sme2.5_00718.1_g00005.1, Sme2.5_01671.1_g00007.1, Sme2.5_00722.1_g00002.1, Sme2.5_00778.1_g00010.1, Sme2.5_08800.1_g00004.1, Sme2.5_01442.1_g00008.1, Sme2.5_01878.1_g00002.1, Sme2.5_26332.1_g00001.1, Sme2.5_09344.1_g00002.1, Sme2.5_00915.1_g00002.1, Sme2.5_01479.1_g00005.1, Sme2.5_01414.1_g00008.1, Sme2.5_00094.1_g00024.1, Sme2.5_12174.1_g00002.1,
Sme2.5_04651.1_g00006.1, Sme2.5_10250.1_g00001.1, Sme2.5_00435.1_g00007.1, Sme2.5_02037.1_g00002.1, Sme2.5_04207.1_g00005.1, Sme2.5_09960.1_g00002.1, Sme2.5_06007.1_g00002.1, Sme2.5_16173.1_g00001.1, Sme2.5_02213.1_g00002.1, Sme2.5_00705.1_g00011.1, Sme2.5_08989.1_g00003.1, Sme2.5_03854.1_g00006.1, Sme2.5_09346.1_g00001.1, Sme2.5_08226.1_g00003.1, Sme2.5_24343.1_g00001.1, Sme2.5_06591.1_g00001.1, Sme2.5_06974.1_g00002.1, Sme2.5_04651.1_g00008.1, Sme2.5_00341.1_g00002.1, Sme2.5_01474.1_g00006.1, Sme2.5_06238.1_g00001.1, Sme2.5_01097.1_g00002.1, Sme2.5_04278.1_g00003.1, Sme2.5_00460.1_g00013.1, Sme2.5_14109.1_g00001.1,
Sme2.5_03136.1_g00003.1, Sme2.5_00569.1_g00006.1, Sme2.5_01325.1_g00004.1, Sme2.5_01183.1_g00023.1, Sme2.5_01512.1_g00010.1, Sme2.5_00670.1_g00001.1, Sme2.5_03522.1_g00003.1, Sme2.5_04888.1_g00002.1, Sme2.5_01737.1_g00004.1, Sme2.5_12308.1_g00003.1, Sme2.5_01283.1_g00010.1, Sme2.5_01459.1_g00009.1, Sme2.5_20219.1_g00001.1, Sme2.5_00504.1_g00009.1, Sme2.5_01653.1_g00003.1, Sme2.5_04423.1_g00001.1, Sme2.5_01165.1_g00003.1, Sme2.5_16850.1_g00002.1, Sme2.5_18248.1_g00001.1, Sme2.5_00135.1_g00008.1, Sme2.5_08267.1_g00001.1, Sme2.5_04861.1_g00005.1, Sme2.5_04570.1_g00003.1, Sme2.5_04464.1_g00006.1, Sme2.5_08485.1_g00002.1,
Sme2.5_03126.1_g00008.1, Sme2.5_05284.1_g00004.1, Sme2.5_07552.1_g00005.1, Sme2.5_08250.1_g00001.1, Sme2.5_00735.1_g00011.1, Sme2.5_00226.1_g00009.1, Sme2.5_03710.1_g00003.1, Sme2.5_03835.1_g00006.1, Sme2.5_08457.1_g00001.1, Sme2.5_04818.1_g00004.1, Sme2.5_02868.1_g00001.1, Sme2.5_06778.1_g00004.1, Sme2.5_02075.1_g00005.1, Sme2.5_04176.1_g00002.1, Sme2.5_04053.1_g00004.1, Sme2.5_00112.1_g00005.1, Sme2.5_00645.1_g00006.1, Sme2.5_00681.1_g00001.1, Sme2.5_08810.1_g00001.1, Sme2.5_02085.1_g00003.1, Sme2.5_01336.1_g00009.1, Sme2.5_02216.1_g00001.1, Sme2.5_14742.1_g00002.1, Sme2.5_06288.1_g00002.1, Sme2.5_06981.1_g00002.1,
Sme2.5_01793.1_g00003.1, Sme2.5_03840.1_g00003.1, Sme2.5_10199.1_g00002.1, Sme2.5_04692.1_g00002.1, Sme2.5_00857.1_g00015.1, Sme2.5_00009.1_g00017.1, Sme2.5_03347.1_g00012.1, Sme2.5_00382.1_g00002.1, Sme2.5_02376.1_g00007.1, Sme2.5_05575.1_g00005.1, Sme2.5_09694.1_g00002.1, Sme2.5_00574.1_g00003.1, Sme2.5_01466.1_g00007.1, Sme2.5_02675.1_g00002.1, Sme2.5_02274.1_g00002.1, Sme2.5_10087.1_g00002.1, Sme2.5_01128.1_g00005.1, Sme2.5_03546.1_g00001.1, Sme2.5_04442.1_g00003.1, Sme2.5_08624.1_g00002.1, Sme2.5_20258.1_g00001.1, Sme2.5_00814.1_g00004.1, Sme2.5_05831.1_g00002.1, Sme2.5_15712.1_g00001.1, Sme2.5_00010.1_g00008.1,
Sme2.5_02386.1_g00006.1, Sme2.5_04719.1_g00005.1, Sme2.5_00352.1_g00012.1, Sme2.5_10966.1_g00003.1, Sme2.5_15268.1_g00002.1, Sme2.5_01072.1_g00002.1, Sme2.5_01465.1_g00004.1, Sme2.5_02075.1_g00008.1, Sme2.5_12084.1_g00002.1, Sme2.5_04651.1_g00004.1, Sme2.5_04483.1_g00006.1, Sme2.5_09753.1_g00002.1, Sme2.5_02626.1_g00008.1, Sme2.5_03016.1_g00006.1, Sme2.5_03560.1_g00006.1, Sme2.5_02951.1_g00003.1, Sme2.5_03502.1_g00002.1, Sme2.5_02647.1_g00003.1, Sme2.5_02071.1_g00011.1, Sme2.5_01069.1_g00016.1, Sme2.5_17539.1_g00001.1, Sme2.5_05245.1_g00005.1, Sme2.5_03596.1_g00005.1, Sme2.5_09694.1_g00003.1, Sme2.5_05940.1_g00002.1,
Sme2.5_00349.1_g00010.1, Sme2.5_22156.1_g00001.1, Sme2.5_04890.1_g00002.1, Sme2.5_01542.1_g00002.1, Sme2.5_01396.1_g00010.1, Sme2.5_09060.1_g00001.1, Sme2.5_01227.1_g00003.1, Sme2.5_00472.1_g00013.1, Sme2.5_03429.1_g00002.1, Sme2.5_04090.1_g00003.1, Sme2.5_01374.1_g00003.1, Sme2.5_04507.1_g00005.1, Sme2.5_01084.1_g00007.1, Sme2.5_10175.1_g00002.1, Sme2.5_03356.1_g00006.1, Sme2.5_02536.1_g00007.1, Sme2.5_04575.1_g00002.1, Sme2.5_00836.1_g00012.1, Sme2.5_01622.1_g00011.1, Sme2.5_00394.1_g00012.1, Sme2.5_05648.1_g00002.1, Sme2.5_01997.1_g00004.1, Sme2.5_29441.1_g00001.1, Sme2.5_08749.1_g00002.1, Sme2.5_05974.1_g00006.1,
Sme2.5_23074.1_g00001.1, Sme2.5_03681.1_g00012.1, Sme2.5_09865.1_g00001.1, Sme2.5_07863.1_g00001.1, Sme2.5_07862.1_g00001.1, Sme2.5_31037.1_g00001.1, Sme2.5_10111.1_g00003.1, Sme2.5_00817.1_g00005.1, Sme2.5_10011.1_g00001.1, Sme2.5_10175.1_g00003.1, Sme2.5_02665.1_g00003.1, Sme2.5_11134.1_g00001.1, Sme2.5_00098.1_g00003.1, Sme2.5_14075.1_g00002.1, Sme2.5_05453.1_g00005.1, Sme2.5_01943.1_g00003.1, Sme2.5_00437.1_g00009.1, Sme2.5_01709.1_g00009.1, Sme2.5_24612.1_g00001.1, Sme2.5_01535.1_g00008.1, Sme2.5_03518.1_g00004.1, Sme2.5_00475.1_g00012.1, Sme2.5_08029.1_g00008.1, Sme2.5_08590.1_g00004.1, Sme2.5_06358.1_g00002.1,
Sme2.5_10084.1_g00002.1, Sme2.5_22691.1_g00003.1, Sme2.5_10468.1_g00005.1, Sme2.5_02740.1_g00002.1, Sme2.5_04759.1_g00001.1, Sme2.5_01548.1_g00006.1, Sme2.5_00377.1_g00009.1, Sme2.5_04214.1_g00002.1, Sme2.5_05243.1_g00002.1, Sme2.5_00510.1_g00007.1, Sme2.5_06083.1_g00005.1, Sme2.5_00642.1_g00003.1, Sme2.5_00915.1_g00008.1, Sme2.5_02230.1_g00013.1, Sme2.5_11156.1_g00001.1, Sme2.5_21256.1_g00001.1, Sme2.5_14653.1_g00001.1, Sme2.5_02125.1_g00004.1, Sme2.5_00002.1_g00017.1, Sme2.5_04528.1_g00006.1, Sme2.5_03906.1_g00003.1, Sme2.5_00212.1_g00005.1, Sme2.5_06534.1_g00003.1, Sme2.5_00559.1_g00014.1, Sme2.5_00065.1_g00017.1,
Sme2.5_08613.1_g00002.1, Sme2.5_04158.1_g00009.1, Sme2.5_00678.1_g00014.1, Sme2.5_05647.1_g00002.1, Sme2.5_01053.1_g00002.1, Sme2.5_03007.1_g00003.1, Sme2.5_01695.1_g00008.1, Sme2.5_09092.1_g00003.1, Sme2.5_13140.1_g00002.1, Sme2.5_03098.1_g00006.1, Sme2.5_02141.1_g00007.1, Sme2.5_19941.1_g00001.1, Sme2.5_03689.1_g00004.1, Sme2.5_13121.1_g00003.1, Sme2.5_08889.1_g00002.1, Sme2.5_11022.1_g00001.1, Sme2.5_00731.1_g00001.1, Sme2.5_10069.1_g00001.1, Sme2.5_01908.1_g00006.1, Sme2.5_05901.1_g00004.1, Sme2.5_01196.1_g00011.1, Sme2.5_17852.1_g00001.1, Sme2.5_07541.1_g00002.1, Sme2.5_17570.1_g00002.1, Sme2.5_04684.1_g00007.1,
Sme2.5_02590.1_g00004.1, Sme2.5_00065.1_g00019.1, Sme2.5_14449.1_g00001.1, Sme2.5_00065.1_g00018.1, Sme2.5_03758.1_g00008.1, Sme2.5_03270.1_g00001.1, Sme2.5_00442.1_g00016.1, Sme2.5_03483.1_g00007.1, Sme2.5_11120.1_g00003.1, Sme2.5_00499.1_g00008.1, Sme2.5_01110.1_g00004.1, Sme2.5_02980.1_g00002.1, Sme2.5_13403.1_g00001.1, Sme2.5_04382.1_g00004.1, Sme2.5_00475.1_g00003.1, Sme2.5_02621.1_g00001.1, Sme2.5_04921.1_g00001.1, Sme2.5_00699.1_g00003.1, Sme2.5_00288.1_g00012.1, Sme2.5_00984.1_g00010.1, Sme2.5_05347.1_g00003.1, Sme2.5_03514.1_g00005.1, Sme2.5_06335.1_g00001.1, Sme2.5_04951.1_g00010.1, Sme2.5_01454.1_g00010.1,
Sme2.5_00808.1_g00012.1, Sme2.5_05029.1_g00002.1, Sme2.5_03264.1_g00009.1, Sme2.5_00501.1_g00002.1, Sme2.5_24189.1_g00001.1, Sme2.5_01366.1_g00005.1, Sme2.5_01502.1_g00011.1, Sme2.5_04400.1_g00007.1, Sme2.5_12375.1_g00002.1, Sme2.5_06778.1_g00003.1, Sme2.5_04111.1_g00002.1, Sme2.5_05841.1_g00001.1, Sme2.5_01093.1_g00002.1, Sme2.5_06614.1_g00003.1, Sme2.5_05986.1_g00001.1, Sme2.5_02962.1_g00003.1, Sme2.5_00212.1_g00006.1, Sme2.5_01958.1_g00003.1, Sme2.5_11959.1_g00002.1, Sme2.5_18721.1_g00001.1, Sme2.5_12667.1_g00005.1, Sme2.5_11774.1_g00001.1, Sme2.5_03687.1_g00011.1, Sme2.5_19246.1_g00001.1, Sme2.5_01310.1_g00008.1,
Sme2.5_02495.1_g00011.1, Sme2.5_05736.1_g00003.1, Sme2.5_00042.1_g00018.1, Sme2.5_25162.1_g00001.1, Sme2.5_03700.1_g00004.1, Sme2.5_02640.1_g00002.1, Sme2.5_12724.1_g00002.1, Sme2.5_03400.1_g00001.1, Sme2.5_05222.1_g00002.1, Sme2.5_02786.1_g00008.1, Sme2.5_02213.1_g00011.1, Sme2.5_02066.1_g00006.1, Sme2.5_01849.1_g00003.1, Sme2.5_01944.1_g00013.1, Sme2.5_01248.1_g00004.1, Sme2.5_00364.1_g00006.1, Sme2.5_09676.1_g00003.1, Sme2.5_17422.1_g00001.1, Sme2.5_02664.1_g00005.1, Sme2.5_01665.1_g00004.1, Sme2.5_04306.1_g00002.1, Sme2.5_05664.1_g00001.1, Sme2.5_01058.1_g00004.1, Sme2.5_18845.1_g00002.1, Sme2.5_02179.1_g00002.1,
Sme2.5_20991.1_g00001.1, Sme2.5_01402.1_g00012.1, Sme2.5_11186.1_g00003.1, Sme2.5_03383.1_g00002.1, Sme2.5_02815.1_g00006.1, Sme2.5_03719.1_g00011.1, Sme2.5_05987.1_g00003.1, Sme2.5_02734.1_g00003.1, Sme2.5_02348.1_g00003.1, Sme2.5_03375.1_g00001.1, Sme2.5_05346.1_g00003.1, Sme2.5_01343.1_g00005.1, Sme2.5_01753.1_g00010.1, Sme2.5_02162.1_g00004.1, Sme2.5_02132.1_g00004.1, Sme2.5_20186.1_g00001.1, Sme2.5_07159.1_g00004.1, Sme2.5_01606.1_g00010.1, Sme2.5_13805.1_g00002.1, Sme2.5_03726.1_g00006.1, Sme2.5_03253.1_g00013.1, Sme2.5_04519.1_g00005.1, Sme2.5_03073.1_g00004.1, Sme2.5_09226.1_g00001.1, Sme2.5_05240.1_g00006.1,
Sme2.5_00154.1_g00013.1, Sme2.5_02845.1_g00013.1, Sme2.5_00997.1_g00008.1, Sme2.5_07221.1_g00002.1, Sme2.5_14518.1_g00001.1, Sme2.5_00534.1_g00010.1, Sme2.5_10165.1_g00003.1, Sme2.5_21619.1_g00001.1, Sme2.5_01185.1_g00005.1, Sme2.5_02404.1_g00004.1, Sme2.5_00120.1_g00010.1, Sme2.5_10100.1_g00002.1, Sme2.5_02730.1_g00013.1, Sme2.5_03596.1_g00006.1, Sme2.5_32560.1_g00001.1, Sme2.5_00845.1_g00004.1, Sme2.5_04438.1_g00001.1, Sme2.5_09930.1_g00002.1, Sme2.5_02054.1_g00003.1, Sme2.5_00174.1_g00002.1, Sme2.5_00008.1_g00025.1, Sme2.5_00753.1_g00003.1, Sme2.5_05469.1_g00007.1, Sme2.5_00234.1_g00013.1, Sme2.5_05229.1_g00004.1,
Sme2.5_00126.1_g00028.1, Sme2.5_03231.1_g00006.1, Sme2.5_04930.1_g00004.1, Sme2.5_24078.1_g00001.1, Sme2.5_01589.1_g00002.1, Sme2.5_13003.1_g00001.1, Sme2.5_15649.1_g00005.1, Sme2.5_03798.1_g00003.1, Sme2.5_00522.1_g00023.1, Sme2.5_08016.1_g00002.1, Sme2.5_03906.1_g00004.1, Sme2.5_11136.1_g00001.1, Sme2.5_02087.1_g00006.1, Sme2.5_01600.1_g00006.1, Sme2.5_00845.1_g00003.1, Sme2.5_02773.1_g00004.1, Sme2.5_13624.1_g00001.1, Sme2.5_14753.1_g00001.1, Sme2.5_08571.1_g00002.1, Sme2.5_12924.1_g00003.1, Sme2.5_20242.1_g00001.1, Sme2.5_04913.1_g00001.1, Sme2.5_03836.1_g00004.1, Sme2.5_06000.1_g00002.1, Sme2.5_05896.1_g00004.1,
Sme2.5_04084.1_g00005.1, Sme2.5_03720.1_g00007.1, Sme2.5_13836.1_g00002.1, Sme2.5_13499.1_g00001.1, Sme2.5_04726.1_g00001.1, Sme2.5_00344.1_g00011.1, Sme2.5_05499.1_g00002.1, Sme2.5_17469.1_g00001.1, Sme2.5_02090.1_g00008.1, Sme2.5_00163.1_g00006.1, Sme2.5_09227.1_g00002.1, Sme2.5_09890.1_g00002.1, Sme2.5_02897.1_g00004.1, Sme2.5_05878.1_g00002.1, Sme2.5_00643.1_g00007.1, Sme2.5_04590.1_g00005.1, Sme2.5_04472.1_g00006.1, Sme2.5_24216.1_g00001.1, Sme2.5_05376.1_g00008.1, Sme2.5_06651.1_g00003.1, Sme2.5_13994.1_g00001.1, Sme2.5_10861.1_g00003.1, Sme2.5_01405.1_g00008.1, Sme2.5_10418.1_g00003.1, Sme2.5_07057.1_g00004.1,
Sme2.5_16561.1_g00002.1, Sme2.5_01821.1_g00003.1, Sme2.5_03967.1_g00002.1, Sme2.5_06647.1_g00001.1, Sme2.5_00937.1_g00003.1, Sme2.5_13734.1_g00002.1, Sme2.5_03252.1_g00006.1, Sme2.5_03979.1_g00003.1, Sme2.5_11016.1_g00002.1, Sme2.5_11326.1_g00002.1, Sme2.5_04844.1_g00002.1, Sme2.5_00555.1_g00013.1, Sme2.5_09442.1_g00001.1, Sme2.5_07145.1_g00004.1, Sme2.5_12034.1_g00001.1, Sme2.5_03502.1_g00004.1, Sme2.5_19049.1_g00001.1, Sme2.5_04284.1_g00004.1, Sme2.5_04225.1_g00007.1, Sme2.5_00171.1_g00002.1, Sme2.5_18942.1_g00002.1, Sme2.5_05544.1_g00001.1, Sme2.5_12574.1_g00004.1, Sme2.5_06383.1_g00005.1, Sme2.5_05148.1_g00003.1,
Sme2.5_01391.1_g00016.1, Sme2.5_19963.1_g00001.1, Sme2.5_03174.1_g00004.1, Sme2.5_02530.1_g00005.1, Sme2.5_11326.1_g00003.1, Sme2.5_11258.1_g00004.1, Sme2.5_17509.1_g00001.1, Sme2.5_20440.1_g00001.1
